Cysteine Metabolism in Paracoccus halophilus JCM 14014
Subsystem of EMBL GEMs Paracoccus halophilus JCM 14014, a genome-scale metabolic model of Paracoccus halophilus JCM 14014. It holds 9 reactions and 18 genes.
The model file names no subsystems; reactions are grouped by the subsystem or pathway that their identifiers have in BiGG, VMH, KEGG or MetaCyc, so a group may be only a fragment of its pathway.

1. Alanyl aminopeptidase (cys-gly) (AMPTASECG), EC 3.4.13.18
   Cys-Gly + H2O -> L-Cysteine + Glycine  (cytosol)
   Genes: WP_036738709.1 or WP_036738884.1 or WP_036740021.1

2. Sulfate adenyltransferase (SADT2), EC 2.7.7.4
   ATP + GTP + H2O + Sulfate -> Adenosine 5'-phosphosulfate + GDP + Phosphate + Diphosphate  (cytosol)
   Genes: WP_036738921.1

3. Adenylyl-sulfate kinase (ADSK), EC 2.7.1.25
   Adenosine 5'-phosphosulfate + ATP -> ADP + H+ + 3'-Phosphoadenylyl sulfate  (cytosol)

4. Phosphoadenylyl-sulfate reductase (thioredoxin) (PAPSR), EC 1.8.4.8
   3'-Phosphoadenylyl sulfate + Reduced thioredoxin -> 2 H+ + Adenosine 3',5'-bisphosphate + Sulfite + Oxidized thioredoxin  (cytosol)
   Genes: WP_036737872.1 or WP_036739276.1 or WP_036739474.1

5. 3',5'-bisphosphate nucleotidase (BPNT), EC 3.1.3.7
   H2O + Adenosine 3',5'-bisphosphate -> AMP + Phosphate  (cytosol)
   Genes: WP_036738869.1 or WP_036739143.1 or WP_036742545.1

6. Phosphoadenylyl-sulfate reductase (glutaredoxin) (PAPSR2), EC 1.8.4.8
   Glutaredoxin (reduced) + 3'-Phosphoadenylyl sulfate -> Glutaredoxin (oxidized) + 2 H+ + Adenosine 3',5'-bisphosphate + Sulfite  (cytosol)
   Genes: WP_036740875.1

7. Serine O-acetyltransferase (SERAT), EC 2.3.1.30
   Acetyl-CoA + L-Serine <-> O-Acetyl-L-serine + CoA  (cytosol)
   Genes: WP_036738760.1 or WP_036740368.1 or WP_052081332.1

8. Cysteine synthase (CYSS), EC 2.5.1.65
   O-Acetyl-L-serine + Hydrogen sulfide -> Acetate + L-Cysteine + H+  (cytosol)
   Genes: WP_036738384.1 or WP_036738522.1 or WP_081967486.1

9. O-acetyl-L-serine sulfhydrylase (SLCYSS), EC 2.5.1.47
   O-Acetyl-L-serine + Thiosulfate -> Acetate + S-Sulfo-L-cysteine  (cytosol)
   Genes: WP_036738108.1

Genes: WP_036738709.1, WP_036738884.1, WP_036740021.1, WP_036738869.1, WP_036739143.1, WP_036742545.1, WP_036738384.1, WP_036738522.1, WP_081967486.1, WP_036737872.1, WP_036739276.1, WP_036739474.1, WP_036740875.1, WP_036738921.1, WP_036738760.1, WP_036740368.1, WP_052081332.1, WP_036738108.1